# Warburg Effect (SMP0087270, PW088289)

Organism: Bos taurus
Category: Metabolite Pathway / Metabolic
Propagated by homology from SMP0000654

## Description
The Warburg Effect refers to the phenomenon that occurs in most cancer cells where instead of generating energy with a low rate of glycolysis followed by oxidizing pyruvate via the Krebs cycle in the mitochondria, the pyruvate from a high rate of glycolysis undergoes lactic acid fermentation in the cytosol. As the Krebs cycle is an aerobic process, in normal cells lactate production is reserved for anaerobic conditions. However, cancer cells preferentially utilize glucose for lactate production via this “aerobic glycolysis”, even when oxygen is plentiful. The Warburg Effect is thought to be the result of mutations to oncogenes and tumour suppressor genes. It may be an adaptation to low-oxygen environments within tumors, the result of cancer genes shutting down the mitochondria, or a mechanism to aid cell proliferation via increased glycolysis. The Warburg Effect involves numerous pathways, including growth factor stimulation, transcriptional activation, and glycolysis promotion.

## Proteins
Mitochondrial pyruvate carrier 1 (MPC1, Q3ZCG2); Succinate dehydrogenase [ubiquinone] cytochrome b small subunit, mitochondrial (SDHD, Q5UAB3); Aconitate hydratase, mitochondrial (ACO2, Q3SZZ1); Transketolase (TKT, Q6B855); Transaldolase (TALDO1, Q2TBL6); Pyruvate carboxylase, mitochondrial (PC, Q866R1); Succinate dehydrogenase cytochrome b560 subunit, mitochondrial (SDHC, Q9T2T6); Succinate dehydrogenase [ubiquinone] iron-sulfur subunit, mitochondrial (SDHB, Q3T189); Succinate dehydrogenase [ubiquinone] flavoprotein subunit, mitochondrial (SDHA, Q9TUY8); Glucose-6-phosphate 1-dehydrogenase (G6PD, F1MMK2); 6-phosphogluconolactonase (PGLS, Q2TBQ8); Ribose-5-phosphate isomerase (RPIA, Q3T186); Succinate--CoA ligase [ADP/GDP-forming] subunit alpha, mitochondrial (SUCLG1, Q58DR8); Dihydrolipoyllysine-residue succinyltransferase component of 2-oxoglutarate dehydrogenase complex, mitochondrial (DLST, Q0V8L1); Succinate--CoA ligase [GDP-forming] subunit beta, mitochondrial (SUCLG2, Q3MHX5); Fumarate hydratase (FH, Q148D3); Pyruvate dehydrogenase E1 component subunit alpha, somatic form, mitochondrial (PDHA1, A7MB35); Pyruvate dehydrogenase E1 component subunit beta, mitochondrial (PDHB, Q58CN6); Pyruvate dehydrogenase protein X component (PDHX, Q0P576); Citrate synthase, mitochondrial (CS, Q29RK1); Dihydrolipoyl dehydrogenase (DLD, F1N206); Isocitrate dehydrogenase [NAD] subunit alpha, mitochondrial (IDH3A, P41563); 2-oxoglutarate dehydrogenase, mitochondrial (OGDH, Q148N0); Isocitrate dehydrogenase [NAD] subunit gamma, mitochondrial (IDH3G, Q148J3); Isocitrate dehydrogenase [NAD] subunit beta, mitochondrial (IDH3B, Q3MI01); Glutamate dehydrogenase 1, mitochondrial (GLUD1, Q8HZ49); Phosphoglycerate mutase 2 (PGAM2, Q32KV0); Alpha-enolase (ENO1, Q3SYW4); Glutaminase 2 (GLS2, E1BHZ6); Pyruvate kinase (PKM2, F1MIZ0); Neutral amino acid transporter B(0) (SLC1A5, Q08DD9); Solute carrier family 2, facilitated glucose transporter member 2 (SLC2A2, A6QPH3); Isocitrate dehydrogenase [NADP] cytoplasmic (IDH1, Q3SYV2); Malate dehydrogenase, cytoplasmic (MDH1, Q3T145); Glucose-6-phosphate isomerase (GPI, O46595); Hexokinase-1 (HK1, P27595); Phosphoglycerate kinase 1 (PGK1, Q3T0P6); Monocarboxylate transporter 1 (SLC16A1, Q3MHW6); 6-phosphogluconate dehydrogenase, decarboxylating (PGD, F2Z4G6); Cytoplasmic aconitate hydratase (ACO1, Q0VCU1); Glyceraldehyde-3-phosphate dehydrogenase (GAPDH, Q3ZCB1); ATP-dependent 6-phosphofructokinase, liver type (PFKL, A1A4J1); Fructose-bisphosphate aldolase B (ALDOB, Q3T0S5)

## Metabolites
2-Phospho-D-glyceric acid; 3-Phosphoglyceric acid; 6-Phosphogluconic acid; 6-Phosphonoglucono-D-lactone; Acetyl-CoA; Adenosine diphosphate; Adenosine triphosphate; Ammonia; Carbon dioxide; Citric acid; Coenzyme A; Coenzyme Q10; D-Erythrose 4-phosphate; D-Glucose; D-Glyceraldehyde 3-phosphate; D-Ribose 5-phosphate; D-Ribulose 5-phosphate; D-Sedoheptulose 7-phosphate; Dihydroxyacetone phosphate; FAD; FADH; Fructose 1,6-bisphosphate; Fructose 6-phosphate; Fumaric acid; Glucose 6-phosphate; Glyceric acid 1,3-biphosphate; Guanosine diphosphate; Guanosine triphosphate; Hydrogen; Hydrogen Ion; Hydrogen carbonate; Isocitric acid; L-Glutamic acid; L-Glutamine; L-Lactic acid; L-Malic acid; NAD; NADH; NADP; NADPH; Oxalacetic acid; Oxoglutaric acid; Phosphate; Phosphoenolpyruvic acid; Phosphoric acid; Pyruvic acid; QH2; Succinic acid; Succinyl-CoA; Water; Xylulose 5-phosphate; β-D-Glucose 6-phosphate

## Reactions and transport
1. Transport: L-Glutamine [Extracellular Space] => L-Glutamine [Cytoplasm]; transporter: Neutral amino acid transporter B(0) (SLC1A5)
2. Transport: L-Glutamine [Cytosol] => L-Glutamine [Mitochondrial Matrix]
3. L-Glutamine + Water => Ammonia + L-Glutamic acid; catalyst: Glutaminase 2 (GLS2); EC 3.5.1.2; in Mitochondrial Matrix
4. Water + L-Glutamic acid + NAD => Ammonia + Oxoglutaric acid + NADH; catalyst: Glutamate dehydrogenase 1, mitochondrial (GLUD1); EC 1.4.1.3; in Mitochondrial Matrix
5. Coenzyme A + Oxoglutaric acid + NAD => Succinyl-CoA + Carbon dioxide + NADH + Hydrogen Ion; catalyst: Oxoglutarate dehydrogenase complex (OGDH, DLD, DLST); EC 1.2.4.2; in Mitochondrial Matrix
6. Succinyl-CoA + Phosphate + Guanosine diphosphate <=> Succinic acid + Coenzyme A + Guanosine triphosphate; catalyst: Succinyl-CoA ligase (SUCLG1, SUCLG2); in Mitochondrial Matrix
7. Succinic acid + FAD + Coenzyme Q10 <=> Fumaric acid + FADH + QH2; catalyst: Succinate dehydrogenase (SDHD, SDHC, SDHA, SDHB); EC 1.3.5.1; in Mitochondrial Matrix
8. Transport: L-Lactic acid [Cytosol] => L-Lactic acid [Extracellular Space]; transporter: Monocarboxylate transporter 1 (SLC16A1)
9. NAD + L-Lactic acid <=> Pyruvic acid + Hydrogen Ion + NADH; EC 1.1.1.27; in Cytosol
10. Transport: Pyruvic acid [Cytosol] => Pyruvic acid [Mitochondrial Matrix]; transporter: Mitochondrial pyruvate carrier 1 (MPC1)
11. Pyruvic acid + Adenosine triphosphate + Hydrogen carbonate => Oxalacetic acid + Phosphate + Adenosine diphosphate; catalyst: Pyruvate carboxylase, mitochondrial (PC); EC 6.4.1.1; in Mitochondrial Matrix
12. Adenosine triphosphate + Pyruvic acid <=> Adenosine diphosphate + Phosphoenolpyruvic acid; catalyst: Pyruvate kinase PKLR (PKM2); EC 2.7.1.40; in Cytosol
13. Pyruvic acid + Coenzyme A + NAD => Acetyl-CoA + Carbon dioxide + NADH; catalyst: Pyruvate dehydrogenase complex (DLD, PDHB, PDHA1, PDHX); EC 1.2.4.1; in Mitochondrial Matrix
14. Acetyl-CoA + Water + Oxalacetic acid => Coenzyme A + Citric acid; catalyst: Citrate synthase, mitochondrial (CS); EC 2.3.3.1; in Mitochondrial Matrix
15. Transport: Citric acid [Mitochondrial Matrix] => Citric acid [Cytosol]
16. Citric acid => Isocitric acid; catalyst: Aconitate hydratase, mitochondrial (ACO2) in Mitochondrial Matrix, Cytoplasmic aconitate hydratase (ACO1); EC 4.2.1.3; in Cytosol
17. Isocitric acid + NADP => Oxoglutaric acid + Carbon dioxide + NADPH; catalyst: Isocitrate dehydrogenase [NADP] cytoplasmic (IDH1); EC 1.1.1.42; in Cytosol
18. Isocitric acid + NAD => Carbon dioxide + Oxoglutaric acid + NADH + Hydrogen Ion; catalyst: Isocitrate dehydrogenase (IDH3B, IDH3A, IDH3G); EC 1.1.1.41; in Mitochondrial Matrix
19. Transport: D-Glucose [Extracellular Space] => D-Glucose [Cytosol]; transporter: Solute carrier family 2, facilitated glucose transporter member 2 (SLC2A2)
20. Adenosine triphosphate + D-Glucose => Glucose 6-phosphate + Adenosine diphosphate; catalyst: Hexokinase-1 (HK1); EC 2.7.1.1; in Cytosol
21. β-D-Glucose 6-phosphate + NADP <=> 6-Phosphonoglucono-D-lactone + Hydrogen Ion + NADPH; catalyst: Glucose-6-phosphate 1-dehydrogenase (G6PD); EC 1.1.1.49; in Cytosol
22. 6-Phosphonoglucono-D-lactone + Water => Hydrogen + 6-Phosphogluconic acid; catalyst: 6-phosphogluconolactonase (PGLS); EC 3.1.1.31; in Cytosol
23. 6-Phosphogluconic acid + NADP => D-Ribulose 5-phosphate + Carbon dioxide + NADPH; catalyst: 6-phosphogluconate dehydrogenase, decarboxylating (PGD); EC 1.1.1.44; in Cytosol
24. D-Ribulose 5-phosphate <=> D-Ribose 5-phosphate; catalyst: Ribose-5-phosphate isomerase (RPIA); EC 5.3.1.6; in Cytosol
25. Adenosine triphosphate + Fructose 6-phosphate => Adenosine diphosphate + Fructose 1,6-bisphosphate; catalyst: 6-phosphofructokinase, liver type (PFKL); EC 2.7.1.11; in Cytosol
26. Fructose 1,6-bisphosphate <=> Dihydroxyacetone phosphate + D-Glyceraldehyde 3-phosphate; catalyst: Fructose-bisphosphate aldolase B (ALDOB); EC 4.1.2.13; in Cytosol
27. NAD + Phosphoric acid + D-Glyceraldehyde 3-phosphate <=> NADH + Glyceric acid 1,3-biphosphate; catalyst: Glyceraldehyde-3-phosphate dehydrogenase (GAPDH); in Cytosol
28. Adenosine diphosphate + Glyceric acid 1,3-biphosphate => Adenosine triphosphate + 3-Phosphoglyceric acid; catalyst: Phosphoglycerate kinase 1 (PGK1); EC 2.7.2.3; in Cytosol
29. 3-Phosphoglyceric acid <=> 2-Phospho-D-glyceric acid; catalyst: Phosphoglycerate mutase 2 (PGAM2); in Cytosol
30. 2-Phospho-D-glyceric acid <=> Phosphoenolpyruvic acid + Water; catalyst: Alpha-enolase (ENO1); EC 4.2.1.11; in Cytosol
31. β-D-Glucose 6-phosphate <=> Glucose 6-phosphate; catalyst: Glucose-6-phosphate isomerase (GPI); EC 5.3.1.9; in Cytosol
32. D-Erythrose 4-phosphate + Fructose 6-phosphate <=> D-Sedoheptulose 7-phosphate + D-Glyceraldehyde 3-phosphate; catalyst: Transaldolase (TALDO1); EC 2.2.1.2; in Cytosol
33. D-Sedoheptulose 7-phosphate + D-Glyceraldehyde 3-phosphate <=> Xylulose 5-phosphate + D-Ribose 5-phosphate; catalyst: Transketolase (TKT); EC 2.2.1.1; in Cytosol
34. L-Malic acid + NAD <=> Oxalacetic acid + NADH + Hydrogen Ion; catalyst: Malate dehydrogenase, cytoplasmic (MDH1); in Mitochondrial Matrix
35. L-Malic acid <=> Fumaric acid + Water; catalyst: Fumarate hydratase, mitochondrial (FH); EC 4.2.1.2; in Mitochondrial Matrix
36. Fructose 6-phosphate <=> Glucose 6-phosphate; catalyst: Glucose-6-phosphate isomerase (GPI); EC 5.3.1.9; in Cytosol

## Regulation
Inhibition (-): Pyruvate kinase PKM (PKM2) [Cytosol]; Pyruvate kinase PKLR (PKM2) [Cytosol]; Tyrosine kinase regulation

## Linked pathways
Tyrosine kinase regulation

## References
PMID 2719857, PMID 1783373, PMID 19393038, PMID 1201027, PMID 17027006, PMID 7499243, PMID 12140684, PMID 16305752, PMID 15248600, PMID 2829898, PMID 2914903, PMID 2759236, PMID 1505515, PMID 22076378, PMID 3372519, PMID 2511202, PMID 1547214, PMID 7654189, PMID 215197, PMID 10677231, PMID 3115829